Ascorbate and aldarate metabolism - Clostridium estertheticum
KEGG pathway ceu00053
Organism: Clostridium estertheticum (Prokaryotes > Bacteria > Clostridia > Clostridium)
Genes are placed on KEGG's reference pathway by orthology. The organism may not use every step.
Class: Metabolism > Carbohydrate metabolism

## UDP-GlcA/GalA biosynthesis, UDP-Glc => UDP-GlcA => UDP-GalA (module M00999, complete in this genome)
(1) UDP-glucose => UDP-glucuronate. UDP-glucose + H2O + 2 NAD+ <=> UDP-glucuronate + 2 NADH + 2 H+ (R00286, EC 1.1.1.22). Catalysed by UDPglucose 6-dehydrogenase: A7L45_12325.
(2) UDP-glucuronate <=> UDP-D-galacturonate (R01385, EC 5.1.3.6). Catalysed by UDP-glucuronate 4-epimerase: A7L45_12320.

## Ascorbate degradation, ascorbate => D-xylulose-5P (module M00550, partly present)
(1) Ascorbate => L-Ascorbate 6-phosphate. Protein N(pi)-phospho-L-histidine + Ascorbate <=> Protein histidine + L-Ascorbate 6-phosphate (R07671, EC 2.7.1.194). Catalysed by ascorbate PTS system EIIA or EIIAB component: A7L45_09070; ascorbate PTS system EIIB component: A7L45_09060; ascorbate PTS system EIIC component: A7L45_09065.
(2) L-Ascorbate 6-phosphate => 3-Dehydro-L-gulonate 6-phosphate. L-Ascorbate 6-phosphate + H2O <=> 3-Dehydro-L-gulonate 6-phosphate (R07677, EC 3.1.1.-). Catalysed by L-ascorbate 6-phosphate lactonase: A7L45_09055.
(3) 3-Dehydro-L-gulonate 6-phosphate => L-Xylulose 5-phosphate. Reaction R07125. No gene is listed for this step.
(4) L-Xylulose 5-phosphate => L-Ribulose 5-phosphate. L-Ribulose 5-phosphate <=> L-Xylulose 5-phosphate (R03244, EC 5.1.3.22). Catalysed by L-ribulose-5-phosphate 3-epimerase: A7L45_09080.
(5) L-Ribulose 5-phosphate <=> D-Xylulose 5-phosphate (R05850, EC 5.1.3.4). Catalysed by L-ribulose-5-phosphate 4-epimerase: A7L45_04890, A7L45_09085.

## Further reactions
  D-Glucuronolactone <=> D-Glucarate. D-Glucuronolactone + NAD+ + 2 H2O <=> D-Glucarate + NADH + H+ (R02957, EC 1.2.1.3). Catalysed by aldehyde dehydrogenase (NAD+): A7L45_02780.
  2,5-Dioxopentanoate <=> 2-Oxoglutarate. 2,5-Dioxopentanoate + NADP+ + H2O <=> 2-Oxoglutarate + NADPH + H+ (R00264, EC 1.2.1.3). Catalysed by aldehyde dehydrogenase (NAD+): A7L45_02780.
  3-Dehydro-L-gulonate <=> (4R,5S)-4,5,6-Trihydroxy-2,3-dioxohexanoate. 3-Dehydro-L-gulonate + NAD+ <=> (4R,5S)-4,5,6-Trihydroxy-2,3-dioxohexanoate + NADH + H+ (R02637, EC 1.1.1.130). Catalysed by 3-dehydro-L-gulonate 2-dehydrogenase: A7L45_01920.
  3-Dehydro-L-gulonate <=> (4R,5S)-4,5,6-Trihydroxy-2,3-dioxohexanoate. 3-Dehydro-L-gulonate + NADP+ <=> (4R,5S)-4,5,6-Trihydroxy-2,3-dioxohexanoate + NADPH + H+ (R02639, EC 1.1.1.130). Catalysed by 3-dehydro-L-gulonate 2-dehydrogenase: A7L45_01920.

## Modules complete in this genome
  UDP-GlcA/GalA biosynthesis, UDP-Glc => UDP-GlcA => UDP-GalA (M00999)
